Pathway: Pyrimidine metabolism - Salarchaeum sp. JOR-1
KEGG pathway salr00240
Organism: Salarchaeum sp. JOR-1 (Prokaryotes > Archaea > Methanobacteriota > Salarchaeum)
Derived from the reference map by orthology, which does not show that the pathway is active here.
Class: Metabolism > Nucleotide metabolism

## De novo pyrimidine biosynthesis, glutamine (+ PRPP) => UMP (module M00051, complete in this genome)
Step 1: L-Glutamine => Carbamoyl phosphate. 2 ATP + L-Glutamine + HCO3- + H2O <=> 2 ADP + Orthophosphate + L-Glutamate + Carbamoyl phosphate (R00575, EC 6.3.5.5). Catalysed by carbamoyl-phosphate synthase large subunit: carB (FQU85_07070); carbamoyl-phosphate synthase small subunit: carA (FQU85_07080).
Step 2: Carbamoyl phosphate => N-Carbamoyl-L-aspartate. Carbamoyl phosphate + L-Aspartate <=> Orthophosphate + N-Carbamoyl-L-aspartate (R01397, EC 2.1.3.2). Catalysed by aspartate carbamoyltransferase catalytic subunit: pyrB (FQU85_12055); aspartate carbamoyltransferase regulatory subunit: FQU85_12050.
Step 3: N-Carbamoyl-L-aspartate <=> (S)-Dihydroorotate. (S)-Dihydroorotate + H2O <=> N-Carbamoyl-L-aspartate (R01993, EC 3.5.2.3). Catalysed by dihydroorotase: FQU85_03800.
Step 4: (S)-Dihydroorotate <=> Orotate. (S)-Dihydroorotate + Quinone <=> Orotate + Hydroquinone (R01868, EC 1.3.5.2). Catalysed by dihydroorotate dehydrogenase: FQU85_03935.
Step 5: Orotate + 5-Phospho-alpha-D-ribose 1-diphosphate <=> Orotidine 5'-phosphate. Orotidine 5'-phosphate + Diphosphate <=> Orotate + 5-Phospho-alpha-D-ribose 1-diphosphate (R01870, EC 2.4.2.10). Catalysed by orotate phosphoribosyltransferase: FQU85_05590.
Step 6: Orotidine 5'-phosphate => UMP. Orotidine 5'-phosphate <=> UMP + CO2 (R00965, EC 4.1.1.23). Catalysed by orotidine-5'-phosphate decarboxylase: pyrF (FQU85_07430).

## Pyrimidine deoxyribonucleotide biosynthesis, UDP => dTTP (module M00938, complete in this genome)
Step 1: UDP => dUDP. dUDP + Thioredoxin disulfide + H2O <=> Thioredoxin + UDP (R02018, EC 1.17.4.1). Catalysed by ribonucleoside-diphosphate reductase alpha chain: FQU85_06680; ribonucleoside-diphosphate reductase beta chain: FQU85_08915.
Step 2: dUDP <=> dUTP. ATP + dUDP <=> ADP + dUTP (R02331, EC 2.7.4.6). Catalysed by nucleoside-diphosphate kinase: FQU85_08270.
Step 3: dUTP => dUMP. dUTP + H2O <=> dUMP + Diphosphate (R02100, EC 3.6.1.23). Catalysed by dUTP diphosphatase: FQU85_03675.
Step 4: dUMP => dTMP. dUMP + 5,10-Methylenetetrahydrofolate <=> Dihydrofolate + dTMP (R02101, EC 2.1.1.45). Catalysed by thymidylate synthase: thyA (FQU85_04100).
Step 5: dTMP => dTDP. ATP + dTMP <=> ADP + dTDP (R02094, EC 2.7.4.9). Catalysed by dTMP kinase: FQU85_06415.
Step 6: dTDP <=> dTTP. ATP + dTDP <=> ADP + dTTP (R02093, EC 2.7.4.6). Catalysed by nucleoside-diphosphate kinase: FQU85_08270.

## Pyrimidine ribonucleotide biosynthesis, UMP => UDP/UTP,CDP/CTP (module M00052, complete in this genome)
Step 1: UMP <=> UDP. ATP + UMP <=> ADP + UDP (R00158, EC 2.7.4.22). Catalysed by uridylate kinase: FQU85_06050.
Step 2: UDP <=> UTP. ATP + UDP <=> ADP + UTP (R00156, EC 2.7.4.6). Catalysed by nucleoside-diphosphate kinase: FQU85_08270.
Step 3: UTP => CTP. ATP + UTP + Ammonia <=> ADP + Orthophosphate + CTP (R00571, EC 6.3.4.2). Catalysed by CTP synthase: FQU85_07145. Alternatively: ATP + UTP + L-Glutamine + H2O <=> ADP + Orthophosphate + CTP + L-Glutamate (R00573, EC 6.3.4.2). Catalysed by CTP synthase: FQU85_07145.
Step 4: CTP <=> CDP. ATP + CDP <=> ADP + CTP (R00570, EC 2.7.4.6). Catalysed by nucleoside-diphosphate kinase: FQU85_08270.

## Deoxyribonucleotide biosynthesis, ADP/GDP/CDP/UDP => dATP/dGTP/dCTP/dUTP (module M00053, complete in this genome)
Step 1: ADP => dADP. dADP + Thioredoxin disulfide + H2O <=> Thioredoxin + ADP (R02017, EC 1.17.4.1). Catalysed by ribonucleoside-diphosphate reductase alpha chain: FQU85_06680; ribonucleoside-diphosphate reductase beta chain: FQU85_08915.
Step 2: dADP => dATP. ATP + dADP <=> ADP + dATP (R01137, EC 2.7.4.6). Catalysed by nucleoside-diphosphate kinase: FQU85_08270.
Step 3: New starting compound: GDP => dGDP. dGDP + Thioredoxin disulfide + H2O <=> GDP + Thioredoxin (R02019, EC 1.17.4.1). Catalysed by ribonucleoside-diphosphate reductase alpha chain: FQU85_06680; ribonucleoside-diphosphate reductase beta chain: FQU85_08915.
Step 4: dGDP => dGTP. ATP + dGDP <=> ADP + dGTP (R01857, EC 2.7.4.6). Catalysed by nucleoside-diphosphate kinase: FQU85_08270.
Step 5: New starting compound: CDP => dCDP. dCDP + Thioredoxin disulfide + H2O <=> Thioredoxin + CDP (R02024, EC 1.17.4.1). Catalysed by ribonucleoside-diphosphate reductase alpha chain: FQU85_06680; ribonucleoside-diphosphate reductase beta chain: FQU85_08915.
Step 6: dCDP <=> dCTP. ATP + dCDP <=> ADP + dCTP (R02326, EC 2.7.4.6). Catalysed by nucleoside-diphosphate kinase: FQU85_08270.
Step 7: New starting compound: UDP => dUDP. Reaction R02018 (FQU85_06680, FQU85_08915), as in step 1 of module M00938.
Step 8: dUDP <=> dUTP. Reaction R02331 (FQU85_08270), as in step 2 of module M00938.

## Further reactions
  Uracil => UMP. UMP + Diphosphate <=> Uracil + 5-Phospho-alpha-D-ribose 1-diphosphate (R00966, EC 2.4.2.9). Catalysed by uracil phosphoribosyltransferase: upp (FQU85_05150).
  UMP => Uridine. UMP + H2O <=> Uridine + Orthophosphate (R00963, EC 3.1.3.5). Catalysed by 5'/3'-nucleotidase: surE (FQU85_07955), surE (FQU85_12370).
  Uridine => UMP. ATP + Uridine <=> ADP + UMP (R00964, EC 2.7.1.48). Catalysed by uridine kinase: FQU85_08080.
  Uridine => UMP. UTP + Uridine <=> UDP + UMP (R00967). Catalysed by uridine kinase: FQU85_08080.
  Uridine => UMP. GTP + Uridine <=> GDP + UMP (R00968, EC 2.7.1.48). Catalysed by uridine kinase: FQU85_08080.
  Uridine => UMP. ITP + Uridine <=> IDP + UMP (R00970). Catalysed by uridine kinase: FQU85_08080.
  Uridine <=> Uracil. Uridine + Orthophosphate <=> Uracil + alpha-D-Ribose 1-phosphate (R01876, EC 2.4.2.3). Catalysed by uridine phosphorylase: FQU85_10635.
  Uridine => UMP. dGTP + Uridine <=> dGDP + UMP (R01880). Catalysed by uridine kinase: FQU85_08080.
  Uridine => UMP. dTTP + Uridine <=> dTDP + UMP (R02097). Catalysed by uridine kinase: FQU85_08080.
  Uridine => UMP. dCTP + Uridine <=> dCDP + UMP (R02327). Catalysed by uridine kinase: FQU85_08080.
  Uridine => UMP. dUTP + Uridine <=> dUDP + UMP (R02332). Catalysed by uridine kinase: FQU85_08080.
  dUMP => dUDP. ATP + dUMP <=> ADP + dUDP (R02098, EC 2.7.4.9). Catalysed by dTMP kinase: FQU85_06415.
  dUMP => Deoxyuridine. dUMP + H2O <=> Deoxyuridine + Orthophosphate (R02102, EC 3.1.3.5). Catalysed by 5'/3'-nucleotidase: surE.
  Deoxyuridine => dUMP. ATP + Deoxyuridine <=> ADP + dUMP (R02099, EC 2.7.1.21). Catalysed by thymidine kinase: FQU85_12395.
  Deoxyuridine <=> Uracil. Deoxyuridine + Orthophosphate <=> Uracil + 2-Deoxy-D-ribose 1-phosphate (R02484, EC 2.4.2.3). Catalysed by uridine phosphorylase: FQU85_10635.
  dTMP => Thymidine. dTMP + H2O <=> Thymidine + Orthophosphate (R01569, EC 3.1.3.5). Catalysed by 5'/3'-nucleotidase: surE.
  Thymidine => dTMP. ATP + Thymidine <=> ADP + dTMP (R01567, EC 2.7.1.21). Catalysed by thymidine kinase: FQU85_12395.
  Cytidine => CMP. ATP + Cytidine <=> ADP + CMP (R00513, EC 2.7.1.48). Catalysed by uridine kinase: FQU85_08080.
  CMP => Cytidine. CMP + H2O <=> Cytidine + Orthophosphate (R00511, EC 3.1.3.5). Catalysed by 5'/3'-nucleotidase: surE.
  Cytidine => CMP. UTP + Cytidine <=> UDP + CMP (R00516). Catalysed by uridine kinase: FQU85_08080.
  CMP <=> CDP. ATP + CMP <=> ADP + CDP (R00512, EC 2.7.4.25). Catalysed by CMP/dCMP kinase: FQU85_07635.
  dCMP => Deoxycytidine. dCMP + H2O <=> Deoxycytidine + Orthophosphate (R01664, EC 3.1.3.5). Catalysed by 5'/3'-nucleotidase: surE.
  dCMP <=> dCDP. ATP + dCMP <=> ADP + dCDP (R01665, EC 2.7.4.25). Catalysed by CMP/dCMP kinase: FQU85_07635.
  2'-Deoxy-5-hydroxymethylcytidine-5'-diphosphate => 2'-Deoxy-5-hydroxymethylcytidine-5'-triphosphate. 2'-Deoxy-5-hydroxymethylcytidine-5'-diphosphate + ATP <=> 2'-Deoxy-5-hydroxymethylcytidine-5'-triphosphate + ADP (R00139, EC 2.7.4.6). Catalysed by nucleoside-diphosphate kinase: FQU85_08270.
  Deoxycytidine => Deoxyuridine. Deoxycytidine + H2O <=> Deoxyuridine + Ammonia (R02485, EC 3.5.4.5). Catalysed by cytidine deaminase: cdd (FQU85_10630).
  dCTP => dUTP. dCTP + H2O <=> dUTP + Ammonia (R02325, EC 3.5.4.13). Catalysed by dCTP deaminase: FQU85_02440.
  Cytidine => CMP. GTP + Cytidine <=> GDP + CMP (R00517, EC 2.7.1.48). Catalysed by uridine kinase: FQU85_08080.
  Cytidine => CMP. dATP + Cytidine <=> dADP + CMP (R01548). Catalysed by uridine kinase: FQU85_08080.
  Cytidine => Uridine. Cytidine + H2O <=> Uridine + Ammonia (R01878, EC 3.5.4.5). Catalysed by cytidine deaminase: cdd.
  Cytidine => CMP. dGTP + Cytidine <=> dGDP + CMP (R02091). Catalysed by uridine kinase: FQU85_08080.
  Cytidine => CMP. dCTP + Cytidine <=> dCDP + CMP (R02371). Catalysed by uridine kinase: FQU85_08080.
  Cytidine => CMP. dUTP + Cytidine <=> dUDP + CMP (R02372). Catalysed by uridine kinase: FQU85_08080.
  3'-UMP => Uridine. 3'-UMP + H2O <=> Uridine + Orthophosphate (R01877, EC 3.1.3.6). Catalysed by 5'/3'-nucleotidase: surE.
  3'-CMP => Cytidine. 3'-CMP + H2O <=> Cytidine + Orthophosphate (R02370, EC 3.1.3.6). Catalysed by 5'/3'-nucleotidase: surE.

## Modules complete in this genome
  De novo pyrimidine biosynthesis, glutamine (+ PRPP) => UMP (M00051)
  Pyrimidine ribonucleotide biosynthesis, UMP => UDP/UTP,CDP/CTP (M00052)
  Deoxyribonucleotide biosynthesis, ADP/GDP/CDP/UDP => dATP/dGTP/dCTP/dUTP (M00053)
  Pyrimidine deoxyribonucleotide biosynthesis, UDP => dTTP (M00938)
  Pentose bisphosphate pathway (nucleoside degradation), archaea, nucleoside/NMP => 3-PGA/glycerone phosphate (M00968)
